(R)-pantothenate biosynthesis in Thermoflexus hugenholtzii JAD2

Class: Cofactor biosynthesis. Proteins placed by automatic annotation (unreviewed entries).

Sub-pathway: (R)-pantoate from 3-methyl-2-oxobutanoate
Step 1 of 2: 3-methyl-2-oxobutanoate hydroxymethyltransferase (EC 2.1.2.11). Genes: panB (SAMN02746019_00017270, A0A212RNA2)
  (6R)-5,10-methylene-5,6,7,8-tetrahydrofolate + 3-methyl-2-oxobutanoate + H2O = 2-dehydropantoate + (6S)-5,6,7,8-tetrahydrofolate [RHEA:11824]
Step 2 of 2: 2-dehydropantoate 2-reductase (EC 1.1.1.169). Genes: SAMN02746019_00013590 (A0A212R613), SAMN02746019_00017280 (A0A212RNF4)
  (R)-pantoate + NADP(+) = 2-dehydropantoate + NADPH + H(+) [RHEA:16233]

Sub-pathway: (R)-pantothenate from (R)-pantoate and beta-alanine
Step 1 of 1: pantoate--beta-alanine ligase (AMP-forming) (EC 6.3.2.1). Genes: panC (SAMN02746019_00017290, A0A212RNT6)
  (R)-pantoate + beta-alanine + ATP = (R)-pantothenate + AMP + diphosphate + H(+) [RHEA:10912]
